Photobacterium_phosphoreum_S48_bc43__testmultiplegenomes.RAST.fbamodel (TheMEMOLab/SalmonMicrobialGenomeAtlas_SMGA): Vitamin B6 metabolism
Organism: Photobacterium phosphoreum
12 reactions and 11 genes.
The model file names no subsystems; reactions are grouped by the subsystem or pathway that their identifiers have in BiGG, VMH, KEGG or MetaCyc, so a group may be only a fragment of its pathway.

1. pyridoxine 5'-phosphate synthase (rxn04070_c0), EC 2.6.99.2
   1-deoxy-D-xylulose5-phosphate + 3-Amino-2-oxopropyl phosphate → 2 H2O + Phosphate + H+ + Pyridoxine phosphate  (cytosol_0)
   Genes: Photobacterium_phosphoreum_S48_bc43__testmultiplegenomes.RAST.CDS.3016

2. Pyridoxine 5-phosphate:oxygen oxidoreductase (deaminating) (rxn00209_c0), EC 1.4.3.5
   O2 + Pyridoxine phosphate → Pyridoxal phosphate + H2O2  (cytosol_0)
   Genes: Photobacterium_phosphoreum_S48_bc43__testmultiplegenomes.RAST.CDS.3532

3. pyridoxal-5'-phosphate phosphohydrolase (rxn00123_c0), EC 3.1.3.74
   H2O + Pyridoxal phosphate → Phosphate + Pyridoxal  (cytosol_0)
   Genes: Photobacterium_phosphoreum_S48_bc43__testmultiplegenomes.RAST.CDS.59

4. ATP:pyridoxal 5'-phosphotransferase (rxn00124_c0), EC 2.7.1.35
   ATP + Pyridoxal → ADP + Pyridoxal phosphate + H+  (cytosol_0)
   Genes: Photobacterium_phosphoreum_S48_bc43__testmultiplegenomes.RAST.CDS.4751

5. D-erythrose 4-phosphate:NAD+ oxidoreductase (rxn01331_c0), EC 1.2.1.72
   H2O + NAD + D-Erythrose4-phosphate → NADH + 2 H+ + 4-Phosphoerythronate  (cytosol_0)
   Genes: Photobacterium_phosphoreum_S48_bc43__testmultiplegenomes.RAST.CDS.3053

6. 4-phospho-D-erythronate:NAD+ 2-oxidoreductase (rxn02939_c0), EC 1.1.1.290
   NAD + 4-Phosphoerythronate ⇌ NADH + H+ + 2-Oxo-3-hydroxy-4-phosphobutanoate  (cytosol_0)
   Genes: Photobacterium_phosphoreum_S48_bc43__testmultiplegenomes.RAST.CDS.2630

7. O-Phospho-4-hydroxy-L-threonine:2-oxoglutarate aminotransferase (rxn03445_c0), EC 2.6.1.52
   2-Oxoglutarate + 4-(Phosphonooxy)-threonine ⇌ L-Glutamate + 2-Oxo-3-hydroxy-4-phosphobutanoate  (cytosol_0)
   Genes: Photobacterium_phosphoreum_S48_bc43__testmultiplegenomes.RAST.CDS.1362

8. NAD-dependent threonine 4-phosphate dehydrogenase (rxn03951_c0), EC 1.1.1.262
   NAD + 4-(Phosphonooxy)-threonine ⇌ NADH + H+ + 2-Amino-3-oxo-4-phosphonooxybutyrate  (cytosol_0)
   Genes: Photobacterium_phosphoreum_S48_bc43__testmultiplegenomes.RAST.CDS.516 or Photobacterium_phosphoreum_S48_bc43__testmultiplegenomes.RAST.CDS.514 or Photobacterium_phosphoreum_S48_bc43__testmultiplegenomes.RAST.CDS.515

9. O-Phospho-4-hydroxy-L-threonine phospho-lyase (adding water) (rxn03446_c0), EC 4.2.3.1
   H2O + 4-(Phosphonooxy)-threonine → Phosphate + 4-Hydroxy-L-threonine  (cytosol_0)
   Genes: Photobacterium_phosphoreum_S48_bc43__testmultiplegenomes.RAST.CDS.670

10. ATP pyridoxine 5 phosphotransferase (rxn01396_c0), EC 2.7.1.-, 2.7.1.35
   ATP + Pyridoxol → ADP + H+ + Pyridoxine phosphate  (cytosol_0)
   Genes: Photobacterium_phosphoreum_S48_bc43__testmultiplegenomes.RAST.CDS.4751

11. ATP:pyridoxal 5'-phosphotransferase (rxn01807_c0), EC 2.7.1.35
   ATP + PM → ADP + H+ + Pyridoxamine phosphate  (cytosol_0)
   Genes: Photobacterium_phosphoreum_S48_bc43__testmultiplegenomes.RAST.CDS.4751

12. Pyridoxamine-5'-phosphate:oxygen oxidoreductase (deaminating) (rxn00208_c0), EC 1.4.3.5
   H2O + O2 + Pyridoxamine phosphate → NH3 + Pyridoxal phosphate + H2O2  (cytosol_0)
   Genes: Photobacterium_phosphoreum_S48_bc43__testmultiplegenomes.RAST.CDS.3532

Genes: Photobacterium_phosphoreum_S48_bc43__testmultiplegenomes.RAST.CDS.3016, Photobacterium_phosphoreum_S48_bc43__testmultiplegenomes.RAST.CDS.3053, Photobacterium_phosphoreum_S48_bc43__testmultiplegenomes.RAST.CDS.3532, Photobacterium_phosphoreum_S48_bc43__testmultiplegenomes.RAST.CDS.516, Photobacterium_phosphoreum_S48_bc43__testmultiplegenomes.RAST.CDS.514, Photobacterium_phosphoreum_S48_bc43__testmultiplegenomes.RAST.CDS.515, Photobacterium_phosphoreum_S48_bc43__testmultiplegenomes.RAST.CDS.59, Photobacterium_phosphoreum_S48_bc43__testmultiplegenomes.RAST.CDS.2630, Photobacterium_phosphoreum_S48_bc43__testmultiplegenomes.RAST.CDS.4751, Photobacterium_phosphoreum_S48_bc43__testmultiplegenomes.RAST.CDS.670, Photobacterium_phosphoreum_S48_bc43__testmultiplegenomes.RAST.CDS.1362